One subsystem of AGORA2 Delftia acidovorans CCUG 15835, a genome-scale metabolic model of Delftia acidovorans CCUG 15835, version 2.01: 3 reactions and 9 genes.

1. 3-Hydroxy-OPC4-CoA :NAD+ Oxidoreductase
   3-Hydroxy-OPC4-CoA + NAD+ <-> 3-Oxo-OPC4-CoA + H+ + NADH  (cytosol)
   Genes: WP_016451809.1 or HMPREF9702_RS29225 or WP_016451777.1 or HMPREF9702_RS19090 or HMPREF9702_RS18135 or HMPREF9702_RS22325 or HMPREF9702_RS19350 or WP_016452907.1 or HMPREF9702_RS29410

2. 3-Hydroxy-OPC6-CoA:NAD+ Oxidoreductase
   3-Hydroxy-OPC6-CoA + NAD+ <-> 3-Oxo-OPC6-CoA + H+ + NADH  (cytosol)
   Genes: HMPREF9702_RS29225 or HMPREF9702_RS19090 or WP_016451777.1 or WP_016451809.1 or HMPREF9702_RS22325 or HMPREF9702_RS19350 or WP_016452907.1 or HMPREF9702_RS29410 or HMPREF9702_RS18135

3. 3-Hydroxy-OPC8-CoA:NAD+ Oxidoreductase
   3-Hydroxy-OPC8-CoA + NAD+ <-> 3-Oxo-OPC8-CoA + H+ + NADH  (cytosol)
   Genes: HMPREF9702_RS19090 or WP_016451777.1 or HMPREF9702_RS29225 or WP_016451809.1 or HMPREF9702_RS29410 or WP_016452907.1 or HMPREF9702_RS22325 or HMPREF9702_RS19350 or HMPREF9702_RS18135

Subsystem: Fatty acid biosynthesis